L-leucine biosynthesis in Haliscomenobacter hydrossis DSM 1100

Class: Amino-acid biosynthesis. Proteins placed by automatic annotation (unreviewed entries).

Sub-pathway: L-leucine from 3-methyl-2-oxobutanoate
Step 2 of 4: 3-isopropylmalate dehydratase (EC 4.2.1.33). Genes: leuC (Halhy_2013, F4KPE4), leuD (Halhy_2014, F4KPE5)
  (2R,3S)-3-isopropylmalate = (2S)-2-isopropylmalate [RHEA:32287]
Step 3 of 4: 3-isopropylmalate dehydrogenase (EC 1.1.1.85). Genes: leuB (Halhy_2016, F4KPE7), leuB (Halhy_5951, F4L0A1)
  (2R,3S)-3-isopropylmalate + NAD(+) = 4-methyl-2-oxopentanoate + CO2 + NADH [RHEA:32271]
Step 4 of 4: branched-chain-amino-acid transaminase (EC 2.6.1.42). Genes: Halhy_6523 (F4KSI8)
  L-valine + 2-oxoglutarate = 3-methyl-2-oxobutanoate + L-glutamate [RHEA:24813]
  L-isoleucine + 2-oxoglutarate = (S)-3-methyl-2-oxopentanoate + L-glutamate [RHEA:24801]
  L-leucine + 2-oxoglutarate = 4-methyl-2-oxopentanoate + L-glutamate [RHEA:18321]
